Target: Kiaa1328
Organism: Rattus norvegicus (translated from human by orthology)
Identifier: A0A8I6G470

Regulation collected from pathway and interaction resources:
1. Binding partners, no direction known: Apc [HINT, SPIKE; PMID 33961781, 20936779]; Zgpat [HuRI, IntAct; PMID 32296183]